Pathway: Galactose metabolism - Thermus antranikianii
KEGG pathway tant00052
Organism: Thermus antranikianii (Prokaryotes > Bacteria > Deinococcota > Thermus)
Projected from a reference pathway through KEGG orthologs, so not all of it need apply to this organism.
Class: Metabolism > Carbohydrate metabolism

[UDP-Gal biosynthesis, Gal => UDP-Gal (module M00554, complete in this genome)]
1. alpha-D-Galactose => alpha-D-Galactose 1-phosphate. ATP + alpha-D-Galactose <=> ADP + alpha-D-Galactose 1-phosphate (R01092, EC 2.7.1.6). Catalysed by galactokinase: galK (KNN15_11210).
2. alpha-D-Galactose 1-phosphate <=> UDP-alpha-D-galactose. UDP-glucose + alpha-D-Galactose 1-phosphate <=> D-Glucose 1-phosphate + UDP-alpha-D-galactose (R00955, EC 2.7.7.12). Catalysed by UDPglucose--hexose-1-phosphate uridylyltransferase: galT (KNN15_01110).

[Further reactions]
  UDP-alpha-D-galactose <=> UDP-glucose. UDP-glucose <=> UDP-alpha-D-galactose (R00291, EC 5.1.3.2). Catalysed by UDP-glucose 4-epimerase: KNN15_09815.
  D-Tagatose 6-phosphate <=> D-Tagatose 1,6-bisphosphate. D-Tagatose 6-phosphate + ATP <=> D-Tagatose 1,6-bisphosphate + ADP (R03236, EC 2.7.1.11). Catalysed by 6-phosphofructokinase 1: pfkA (KNN15_04070).
  D-Tagatose 6-phosphate <=> D-Tagatose 1,6-bisphosphate. CTP + D-Tagatose 6-phosphate <=> CDP + D-Tagatose 1,6-bisphosphate (R03237, EC 2.7.1.11). Catalysed by 6-phosphofructokinase 1: pfkA.
  D-Tagatose 6-phosphate <=> D-Tagatose 1,6-bisphosphate. UTP + D-Tagatose 6-phosphate <=> UDP + D-Tagatose 1,6-bisphosphate (R03238, EC 2.7.1.11). Catalysed by 6-phosphofructokinase 1: pfkA.
  D-Tagatose 6-phosphate <=> D-Tagatose 1,6-bisphosphate. ITP + D-Tagatose 6-phosphate <=> IDP + D-Tagatose 1,6-bisphosphate (R03239, EC 2.7.1.11). Catalysed by 6-phosphofructokinase 1: pfkA.
  alpha-D-Glucose <=> alpha-D-Glucose 6-phosphate. ATP + alpha-D-Glucose <=> ADP + alpha-D-Glucose 6-phosphate (R01786, EC 2.7.1.2). Catalysed by glucokinase: KNN15_03555.
  alpha-D-Galactosyl-(1->3)-1D-myo-inositol <=> D-Galactose + myo-Inositol. alpha-D-Galactosyl-(1->3)-1D-myo-inositol + H2O <=> myo-Inositol + D-Galactose (R01194, EC 3.2.1.22). Catalysed by alpha-galactosidase: KNN15_01115.
  Raffinose => Sucrose. Raffinose + H2O <=> D-Galactose + Sucrose (R01103, EC 3.2.1.22). Catalysed by alpha-galactosidase: KNN15_01115.
  Sucrose => D-Glucose + D-Fructose. Sucrose + H2O <=> D-Fructose + D-Glucose (R00801, EC 3.2.1.20). Catalysed by alpha-glucosidase: KNN15_01255, KNN15_03265.
  Melibiose => D-Galactose + D-Glucose. Melibiose + H2O <=> D-Galactose + D-Glucose (R01101, EC 3.2.1.22). Catalysed by alpha-galactosidase: KNN15_01115.
  Stachyose => D-Galactose + Raffinose. Stachyose + H2O <=> Raffinose + D-Galactose (R03634, EC 3.2.1.22). Catalysed by alpha-galactosidase: KNN15_01115.
  D-Gal alpha 1->6D-Gal alpha 1->6D-Glucose => Melibiose + D-Galactose. D-Gal alpha 1->6D-Gal alpha 1->6D-Glucose + H2O <=> D-Galactose + Melibiose (R05549, EC 3.2.1.22). Catalysed by alpha-galactosidase: KNN15_01115.
  D-Glucose 1-phosphate <=> alpha-D-Glucose 6-phosphate (R00959, EC 5.4.2.2). Catalysed by phosphoglucomutase: KNN15_04835.
  3-beta-D-Galactosyl-sn-glycerol <=> Glycerol + D-Galactose. 3-beta-D-Galactosyl-sn-glycerol + H2O <=> D-Galactose + Glycerol (R01104, EC 3.2.1.22). Catalysed by alpha-galactosidase: KNN15_01115.
  Epimelibiose <=> D-Mannose + D-Galactose. Epimelibiose + H2O <=> D-Mannose + D-Galactose (R01329, EC 3.2.1.22). Catalysed by alpha-galactosidase: KNN15_01115.
  Melibiitol <=> D-Sorbitol + D-Galactose. Melibiitol + H2O <=> D-Sorbitol + D-Galactose (R02926, EC 3.2.1.22). Catalysed by alpha-galactosidase: KNN15_01115.

[Modules complete in this genome]
  UDP-Gal biosynthesis, Gal => UDP-Gal (M00554)
